Pathway: Fructose and mannose metabolism - Lactobacillus taiwanensis
KEGG pathway lta00051
Organism: Lactobacillus taiwanensis (Prokaryotes > Bacteria > Bacilli > Lactobacillus)
Derived from the reference map by orthology, which does not show that the pathway is active here.
Class: Metabolism > Carbohydrate metabolism

## Reactions
- D-Fructose 6-phosphate <=> D-Mannose 6-phosphate. D-Mannose 6-phosphate <=> D-Fructose 6-phosphate (R00772, EC 5.3.1.8). Catalysed by mannose-6-phosphate isomerase: manA (H1A07_06075).
- D-Fructose => D-Fructose 6-phosphate. ATP + D-Fructose <=> ADP + D-Fructose 6-phosphate (R00760, EC 2.7.1.4). Catalysed by fructokinase: H1A07_00070.
- D-Fructose 6-phosphate => D-Fructose 1,6-bisphosphate. ATP + D-Fructose 6-phosphate <=> ADP + D-Fructose 1,6-bisphosphate (R00756, EC 2.7.1.11). Catalysed by 6-phosphofructokinase 1: pfkA (H1A07_05225).
- D-Fructose 1,6-bisphosphate <=> D-Glyceraldehyde 3-phosphate. D-Fructose 1,6-bisphosphate <=> Glycerone phosphate + D-Glyceraldehyde 3-phosphate (R01068, EC 4.1.2.13). Catalysed by fructose-bisphosphate aldolase, class II: H1A07_02530.
- D-Glyceraldehyde 3-phosphate <=> Glycerone phosphate (R01015, EC 5.3.1.1). Catalysed by triosephosphate isomerase (TIM): H1A07_06545.
- D-Fructose 1-phosphate <=> Glycerone phosphate + D-Glyceraldehyde (R02568, EC 4.1.2.13). Catalysed by fructose-bisphosphate aldolase, class II: H1A07_02530.
- D-Fructose 1-phosphate => D-Fructose 1,6-bisphosphate. ATP + D-Fructose 1-phosphate <=> ADP + D-Fructose 1,6-bisphosphate (R13203, EC 2.7.1.56). Catalysed by 1-phosphofructokinase: H1A07_00845, pfkB (H1A07_08390).
- D-Fructose => D-Fructose 1-phosphate. Protein N(pi)-phospho-L-histidine + D-Fructose <=> Protein histidine + D-Fructose 1-phosphate (R03232, EC 2.7.1.202). Catalysed by fructose PTS system EIIBC or EIIC component: H1A07_08385.
- D-Mannose => D-Mannose 6-phosphate. Protein N(pi)-phospho-L-histidine + D-Mannose <=> Protein histidine + D-Mannose 6-phosphate (R02630, EC 2.7.1.191). Catalysed by mannose PTS system EIIA component: H1A07_00625; mannose PTS system EIIAB component: H1A07_08125; mannose PTS system EIIC component: H1A07_08120, H1A07_08720; mannose PTS system EIID component: H1A07_08115, H1A07_08715.
- D-Sorbitol => Sorbitol 6-phosphate. Protein N(pi)-phospho-L-histidine + D-Sorbitol <=> Protein histidine + Sorbitol 6-phosphate (R05820, EC 2.7.1.198). Catalysed by glucitol/sorbitol PTS system EIIA component: H1A07_06770.
